Lysine metabolism in Methyloceanibacter superfactus R 67175
Subsystem of EMBL GEMs Methyloceanibacter superfactus R 67175, a genome-scale metabolic model of Methyloceanibacter superfactus R 67175. It holds 6 reactions and 3 genes.
The model file names no subsystems; reactions are grouped by the subsystem or pathway that their identifiers have in BiGG, VMH, KEGG or MetaCyc, so a group may be only a fragment of its pathway.

1. Lysine oxygenase, EC 1.13.12.2
   L-Lysine + O2 → CO2 + H+ + H2O + 5-Aminopentanamide  (cytosol)

2. APENTAMAH, EC 3.5.1.30
   H2O + 5-Aminopentanamide → 5-Aminopentanoate + Ammonia  (cytosol)

3. 5-aminopentanoate:2-oxoglutarate aminotransferase, EC 2.6.1.48
   2-Oxoglutarate + 5-Aminopentanoate ⇌ L-Glutamate + 5-Oxopentanoate  (cytosol)

4. Glutarate-semialdehyde:NAD+ oxidoreductase, EC 1.2.1.20
   H2O + NAD+ + 5-Oxopentanoate → 2 H+ + NADH + Glutarate  (cytosol)
   Genes: WP_069440823.1 or WP_069441439.1

5. Glutaryl-CoA synthetase, EC 6.2.1.6
   ATP + CoA + Glutarate → ADP + Phosphate + Glutaryl-CoA  (cytosol)
   Genes: WP_069442019.1

6. Glutaryl-CoA dehydrogenase (citosol), EC 1.3.99.7
   FAD + H+ + Glutaryl-CoA → Crotonoyl-CoA + CO2 + FADH2  (cytosol)